# Cell cycle organisation > cell cycle control > cyclin-dependent regulation

Organism: Medicago truncatula
Source: MapMan bin assignment (PLAZA 5.0)

Cell cycle organisation > cell cycle control > cyclin-dependent regulation > cyclin activities (47):
- Medtr1g018680
- Medtr1g032850
- Medtr1g038820
- Medtr1g083060
- Medtr1g104820
- Medtr1g107535
- Medtr2g011500
- Medtr2g068690
- Medtr2g088860
- Medtr2g089490
- Medtr2g102520
- Medtr2g102550
- Medtr3g088405
- Medtr3g088415
- Medtr3g100710
- Medtr3g102310
- Medtr3g102510
- Medtr3g102520
- Medtr3g102530
- Medtr3g102540
- Medtr3g102560
- Medtr3g103080
- Medtr3g107970
- Medtr4g028060
- Medtr4g080990
- Medtr4g083690
- Medtr4g094942
- Medtr4g095790
- Medtr5g010140
- Medtr5g015670
- Medtr5g023790
- Medtr5g032550
- Medtr5g035360
- Medtr5g055170
- Medtr5g065830
- Medtr5g088980
- Medtr7g055650
- Medtr7g081130
- Medtr7g089080
- Medtr7g094060
- Medtr7g094070
- Medtr7g094880
- Medtr7g104350
- Medtr8g007380
- Medtr8g063120
- Medtr8g068950
- Medtr8g074000

Cell cycle organisation > cell cycle control > cyclin-dependent regulation > cyclin-dependent protein kinase complex (15):
Medtr4g103810 Medtr4g094430 Medtr6g080470 Medtr3g040520 Medtr3g054080 Medtr4g057040 Medtr3g096960 Medtr3g085650 Medtr1g075610 Medtr8g080190 Medtr4g007750 Medtr3g040810 Medtr2g032060 Medtr8g103240 Medtr6g087920

Cell cycle organisation > cell cycle control > cyclin-dependent regulation > cyclin-dependent protein kinase inhibitor activities (29):
- Medtr7g060440
- Medtr7g062230
- Medtr8g005070
- Medtr6g005250
- Medtr7g091750
- Medtr7g092040
- Medtr2g084500
- Medtr1g090837
- Medtr5g033220
- Medtr5g080040
- Medtr4g127000
- Medtr1g442740
- Medtr4g056580
- Medtr5g043320
- Medtr4g086450
- Medtr3g061570
- Medtr4g021870
- Medtr8g069510
- Medtr4g063885
- Medtr1g072860
- Medtr5g017600
- Medtr1g052770
- Medtr5g086390
- Medtr5g096855
- Medtr7g057920
- Medtr2g011800
- Medtr5g080060
- Medtr7g058390
- Medtr2g038500

Identifier: 13.1.1
Parent bin: Cell cycle organisation > cell cycle control
Child terms with annotated genes: Cell cycle organisation > cell cycle control > cyclin-dependent regulation > cyclin activities (47); Cell cycle organisation > cell cycle control > cyclin-dependent regulation > cyclin-dependent protein kinase complex (15); Cell cycle organisation > cell cycle control > cyclin-dependent regulation > cyclin-dependent protein kinase inhibitor activities (29)
